Kifc3
Organism: Rattus norvegicus (translated from human by orthology)
Evidence: text mining, prediction, high-throughput screens or automatic expansion of pathway diagrams; not curated as such by hand
Identifier: A0A8I6ADV7

Text-mined or predicted regulation:
- Transcription factors without a cited paper, each regulates transcription of Kifc3: A0A8I5ZMQ8, Egr1, Ets1, Fos, Foxa1, Hnf4a, Mitf, Zfp263 [PAZAR, DoRothEA confidence D]; A6HL66, A6HRJ3, A6K4S7, A6KIC0, Arid2, Atf3, Bhlhe40, Fosl2, Hbp1, Maz, Mbd1, Mynn, Nr2f6, Sp4, Tgif2, Zbtb7a, Zfp658, Zhx2 [ReMap, DoRothEA confidence D]; B0BMU5, Cux1, Etv4, Smad4 [HOCOMOCO, ReMap, DoRothEA confidence C]; Nr3c1 [ENCODE-proximal]; Snai2 [JASPAR, ReMap, DoRothEA confidence C]; Tfap2c [HOCOMOCO, PAZAR, DoRothEA confidence C]